Membrane Lipid Metabolism in Mycetocola saprophilus NRRL B 24119
Subsystem of EMBL GEMs Mycetocola saprophilus NRRL B 24119, a genome-scale metabolic model of Mycetocola saprophilus NRRL B 24119. It holds 51 reactions and 8 genes.
The model file names no subsystems; reactions are grouped by the subsystem or pathway that their identifiers have in BiGG, VMH, KEGG or MetaCyc, so a group may be only a fragment of its pathway.

- Butanoyl-CoA + FAD <=> Crotonoyl-CoA + FADH2 in the cytosol. Acyl-CoA dehydrogenase (butanoyl-CoA) (EC 1.3.99.3), encoded by WP_030149371.1 or WP_051702027.1.
- (S)-3-Hydroxybutanoyl-CoA <=> Crotonoyl-CoA + H2O in the cytosol. 3-hydroxyacyl-CoA dehydratase (3-hydroxybutanoyl-CoA) (EC 4.2.1.55), encoded by WP_030143570.1 or WP_030149497.1.
- FAD + Hexanoyl-CoA (n-C6:0CoA) <=> FADH2 + Trans-Hex-2-enoyl-CoA in the cytosol. Acyl-CoA dehydrogenase (hexanoyl-CoA) (EC 1.3.99.3), encoded by WP_030149371.1 or WP_051702027.1.
- (S)-3-Hydroxyhexanoyl-CoA <=> H2O + Trans-Hex-2-enoyl-CoA in the cytosol. 3-hydroxyacyl-CoA dehydratase (3-hydroxyhexanoyl-CoA) (EC 4.2.1.74), encoded by WP_030143570.1 or WP_030149497.1.
- FAD + Octanoyl-CoA (n-C8:0CoA) <=> FADH2 + Trans-Oct-2-enoyl-CoA in the cytosol. Acyl-CoA dehydrogenase (octanoyl-CoA) (EC 1.3.99.3), encoded by WP_030149371.1 or WP_051702027.1.
- (S)-3-Hydroxyoctanoyl-CoA <=> H2O + Trans-Oct-2-enoyl-CoA in the cytosol. 3-hydroxyacyl-CoA dehydratase (3-hydroxyoctanoyl-CoA) (EC 4.2.1.74), encoded by WP_030143570.1 or WP_030149497.1.
- Dodecanoyl-CoA (n-C12:0CoA) + FAD => Trans-Dodec-2-enoyl-CoA + FADH2 in the cytosol. Acyl-CoA dehydrogenase (dodecanoyl-CoA) (EC 1.3.99.3), encoded by WP_030149371.1 or WP_051702027.1.
- (S)-3-Hydroxydodecanoyl-CoA <=> Trans-Dodec-2-enoyl-CoA + H2O in the cytosol. 3-hydroxyacyl-CoA dehydratase (3-hydroxydodecanoyl-CoA) (EC 4.2.1.74), encoded by WP_030143570.1 or WP_030149497.1.
- FAD + Tetradecanoyl-CoA (n-C14:0CoA) <=> FADH2 + Trans-Tetradec-2-enoyl-CoA in the cytosol. Acyl-CoA dehydrogenase (tetradecanoyl-CoA) (EC 1.3.99.3), encoded by WP_030149371.1 or WP_051702027.1.
- Tetradecenoyl-CoA (n-C14:1CoA) <=> Trans-Tetradec-2-enoyl-CoA in the cytosol. 3-cis-2-trans-enoyl-CoA isomerase (EC 5.3.3.8), encoded by WP_030143570.1 or WP_030149497.1.
- (S)-3-Hydroxytetradecanoyl-CoA <=> H2O + Trans-Tetradec-2-enoyl-CoA in the cytosol. 3-hydroxyacyl-CoA dehydratase (3-hydroxytetradecanoyl-CoA) (EC 4.2.1.74), encoded by WP_030143570.1 or WP_030149497.1.
- FAD + Stearoyl-CoA (n-C18:0CoA) <=> FADH2 + Trans-Octadec-2-enoyl-CoA in the cytosol. Acyl-CoA dehydrogenase (octadecanoyl-CoA), encoded by WP_030149371.1 or WP_051702027.1.
- Octadecenoyl-CoA (n-C18:1CoA) <=> Trans-Octadec-2-enoyl-CoA in the cytosol. 3-cis-2-trans-enoyl-CoA isomerase (EC 5.3.3.8), encoded by WP_030143570.1 or WP_030149497.1.
- (S)-3-Hydroxyoctadecanoyl-CoA <=> H2O + Trans-Octadec-2-enoyl-CoA in the cytosol. 3-hydroxyacyl-CoA dehydratase (3-hydroxyoctadecanoyl-CoA) (EC 4.2.1.134), encoded by WP_030143570.1 or WP_030149497.1.
- Hexadecenoyl-CoA (n-C16:1CoA) <=> Trans-Hexadec-2-enoyl-CoA in the cytosol. 3-cis-2-trans-enoyl-CoA isomerase (EC 5.3.3.8), encoded by WP_030143570.1 or WP_030149497.1.
- FAD + Palmitoyl-CoA (n-C16:0CoA) <=> FADH2 + Trans-Hexadec-2-enoyl-CoA in the cytosol. Acyl-CoA dehydrogenase (hexadecanoyl-CoA) (EC 1.3.99.3), encoded by WP_030149371.1 or WP_051702027.1.
- (S)-3-Hydroxyhexadecanoyl-CoA <=> H2O + Trans-Hexadec-2-enoyl-CoA in the cytosol. 3-hydroxyacyl-CoA dehydratase (3-hydroxyhexadecanoyl-CoA) (EC 4.2.1.74), encoded by WP_030143570.1 or WP_030149497.1.
- 2 Acetyl-CoA <=> Acetoacetyl-CoA + CoA in the cytosol. Acetyl-CoA C-acetyltransferase (EC 2.3.1.9), encoded by WP_030143569.1 or WP_081863839.1.
- Acetoacetyl-CoA + H+ + NADH <=> (S)-3-Hydroxybutanoyl-CoA + NAD+ in the cytosol. 3-hydroxyacyl-CoA dehydrogenase (acetoacetyl-CoA) (EC 1.1.1.35), encoded by WP_030143570.1.
- (S)-3-Hydroxybutanoyl-CoA + NAD+ => Acetoacetyl-CoA + H+ + NADH in the cytosol. 3-hydroxyacyl-CoA dehydrogenase (acetoacetyl-CoA) (EC 1.1.1.35), encoded by WP_030143570.1.
- Acetoacetyl-CoA + CoA => 2 Acetyl-CoA in the cytosol. 3-ketoacyl-CoA thiolase (EC 2.3.1.9), encoded by WP_030143569.1.
- Acetyl-CoA + Butanoyl-CoA <=> 3-Oxohexanoyl-CoA + CoA in the cytosol. Acetyl-CoA C-acyltransferase (butanoyl-CoA) (r) (EC 2.3.1.9), encoded by WP_030143569.1 or WP_081863839.1.
- 3-Oxohexanoyl-CoA + H+ + NADH <=> (S)-3-Hydroxyhexanoyl-CoA + NAD+ in the cytosol. 3-hydroxyacyl-CoA dehydrogenase (3-oxohexanoyl-CoA) (EC 1.1.1.35), encoded by WP_030143570.1.
- (S)-3-Hydroxyhexanoyl-CoA + NAD+ => 3-Oxohexanoyl-CoA + H+ + NADH in the cytosol. 3-hydroxyacyl-CoA dehydrogenase (3-oxohexanoyl-CoA) (EC 1.1.1.35), encoded by WP_030143570.1.
- Acetyl-CoA + Hexanoyl-CoA (n-C6:0CoA) <=> 3-Oxooctanoyl-CoA + CoA in the cytosol. Acetyl-CoA C-acyltransferase (hexanoyl-CoA) (r) (EC 2.3.1.9), encoded by WP_030143569.1 or WP_081863839.1.
- 3-Oxooctanoyl-CoA + H+ + NADH <=> (S)-3-Hydroxyoctanoyl-CoA + NAD+ in the cytosol. 3-hydroxyacyl-CoA dehydrogenase (3-oxooctanoyl-CoA) (EC 1.1.1.35), encoded by WP_030143570.1.
- (S)-3-Hydroxyoctanoyl-CoA + NAD+ => 3-Oxooctanoyl-CoA + H+ + NADH in the cytosol. 3-hydroxyacyl-CoA dehydrogenase (3-oxooctanoyl-CoA) (EC 1.1.1.35), encoded by WP_030143570.1.
- Acetyl-CoA + Octanoyl-CoA (n-C8:0CoA) <=> 3-Oxodecanoyl-CoA + CoA in the cytosol. Acetyl-CoA C-acyltransferase (octanoyl-CoA) (r) (EC 2.3.1.9), encoded by WP_030143569.1 or WP_081863839.1.
- 3-Oxodecanoyl-CoA + H+ + NADH <=> (S)-3-Hydroxydecanoyl-CoA + NAD+ in the cytosol. 3-hydroxyacyl-CoA dehydrogenase (3-oxodecanoyl-CoA) (EC 1.1.1.35), encoded by WP_030143570.1.
- (S)-3-Hydroxydecanoyl-CoA <=> Trans-Dec-2-enoyl-CoA + H2O in the cytosol. 3-hydroxyacyl-CoA dehydratase (3-hydroxydecanoyl-CoA) (EC 4.2.1.74), encoded by WP_030143570.1 or WP_030149497.1.
- Decanoyl-CoA (n-C10:0CoA) + FAD <=> Trans-Dec-2-enoyl-CoA + FADH2 in the cytosol. Acyl-CoA dehydrogenase (decanoyl-CoA) (EC 1.3.99.3), encoded by WP_030149371.1 or WP_051702027.1.
- (S)-3-Hydroxydecanoyl-CoA + NAD+ => 3-Oxodecanoyl-CoA + H+ + NADH in the cytosol. 3-hydroxyacyl-CoA dehydrogenase (3-oxodecanoyl-CoA) (EC 1.1.1.35), encoded by WP_030143570.1.
- Acetyl-CoA + Dodecanoyl-CoA (n-C12:0CoA) <=> 3-Oxotetradecanoyl-CoA + CoA in the cytosol. Acetyl-CoA C-acyltransferase (dodecanoyl-CoA) (r) (EC 2.3.1.9), encoded by WP_030143569.1 or WP_081863839.1.
- 3-Oxotetradecanoyl-CoA + H+ + NADH <=> (S)-3-Hydroxytetradecanoyl-CoA + NAD+ in the cytosol. 3-hydroxyacyl-CoA dehydrogenase (3-oxotetradecanoyl-CoA) (EC 1.1.1.35), encoded by WP_030143570.1.
- (S)-3-Hydroxytetradecanoyl-CoA + NAD+ => 3-Oxotetradecanoyl-CoA + H+ + NADH in the cytosol. 3-hydroxyacyl-CoA dehydrogenase (3-oxotetradecanoyl-CoA) (EC 1.1.1.35), encoded by WP_030143570.1.
- Acetyl-CoA + Tetradecanoyl-CoA (n-C14:0CoA) <=> 3-Oxohexadecanoyl-CoA + CoA in the cytosol. Acetyl-CoA C-acyltransferase (tetradecanoyl-CoA) (r) (EC 2.3.1.9), encoded by WP_030143569.1 or WP_081863839.1.
- 3-Oxohexadecanoyl-CoA + H+ + NADH <=> (S)-3-Hydroxyhexadecanoyl-CoA + NAD+ in the cytosol. 3-hydroxyacyl-CoA dehydrogenase (3-oxohexadecanoyl-CoA) (EC 1.1.1.35), encoded by WP_030143570.1.
- (S)-3-Hydroxyhexadecanoyl-CoA + NAD+ => 3-Oxohexadecanoyl-CoA + H+ + NADH in the cytosol. 3-hydroxyacyl-CoA dehydrogenase (3-oxohexadecanoyl-CoA) (EC 1.1.1.35), encoded by WP_030143570.1.
- 3-Oxooctadecanoyl-CoA + CoA <=> Acetyl-CoA + Palmitoyl-CoA (n-C16:0CoA) in the cytosol. Acetyl-CoA acyltransferase (hexadecanoyl-CoA), (r), encoded by WP_030143569.1 or WP_081863839.1.
- Acetyl-CoA + ATP + Bicarbonate => ADP + H+ + Malonyl-CoA + Phosphate in the cytosol. Acetyl-CoA carboxylase (EC 6.4.1.2), no gene assigned.
- Acyl carrier protein + Malonyl-CoA <=> CoA + Malonyl-[acyl-carrier protein] in the cytosol. Malonyl-CoA-ACP transacylase (EC 2.3.1.86), encoded by WP_030143642.1.
- Acetoacetyl-ACP + 22 H+ + 7 Malonyl-[acyl-carrier protein] + 15 NADPH => 7 Acyl carrier protein + 7 CO2 + 8 H2O + 15 NADP+ + Cis-octadec-11-enoyl-[acyl-carrier protein] (n-C18:1) in the cytosol. Fatty acid biosynthesis (n-C18:1), no gene assigned.
- Acyl carrier protein + Acetyl-CoA <=> Acetyl-ACP + CoA in the cytosol. Acetyl-CoA ACP transacylase (EC 2.3.1.86), encoded by WP_030143645.1.
- Acetyl-ACP + H+ + Malonyl-[acyl-carrier protein] => Acyl carrier protein + Acetoacetyl-ACP + CO2 in the cytosol. Beta-ketoacyl-ACP synthase (EC 2.3.1.86), encoded by WP_030143645.1.
- Acetyl-CoA + H+ + Malonyl-[acyl-carrier protein] => Acetoacetyl-ACP + CO2 + CoA in the cytosol. Beta-ketoacyl-ACP synthase (2) (EC 2.3.1.180), encoded by WP_030143645.1.
- H+ + Malonyl-[acyl-carrier protein] => Acetyl-ACP + CO2 in the cytosol. Malonyl-ACP decarboxylase (EC 4.1.1.87), encoded by WP_030143645.1.
- 3-Oxododecanoyl-CoA + CoA => Acetyl-CoA + Decanoyl-CoA (n-C10:0CoA) in the cytosol. Acetyl-CoA C-acyltransferase (decanoyl-CoA) (r) (EC 2.3.1.9), encoded by WP_030143569.1 or WP_081863839.1.
- 3-Oxododecanoyl-CoA + H+ + NADH <=> (S)-3-Hydroxydodecanoyl-CoA + NAD+ in the cytosol. 3-hydroxyacyl-CoA dehydrogenase (3-oxododecanoyl-CoA) (EC 1.1.1.35), encoded by WP_030143570.1.
- (S)-3-Hydroxydodecanoyl-CoA + NAD+ => 3-Oxododecanoyl-CoA + H+ + NADH in the cytosol. 3-hydroxyacyl-CoA dehydrogenase (3-oxododecanoyl-CoA) (EC 1.1.1.35), encoded by WP_030143570.1.
- 3-Oxooctadecanoyl-CoA + H+ + NADH <=> (S)-3-Hydroxyoctadecanoyl-CoA + NAD+ in the cytosol. 3-hydroxyacyl-CoA dehydrogenase (3-oxooctadecanoyl-CoA), peroxisomal (EC 1.1.1.35), encoded by WP_030143570.1.
- (S)-3-Hydroxyoctadecanoyl-CoA + NAD+ => 3-Oxooctadecanoyl-CoA + H+ + NADH in the cytosol. 3-hydroxyacyl-CoA dehydrogenase (3-oxooctadecanoyl-CoA) (EC 1.1.1.35), encoded by WP_030143570.1.

Genes: WP_030143569.1, WP_081863839.1, WP_030149371.1, WP_051702027.1, WP_030143645.1, WP_030143570.1, WP_030149497.1, WP_030143642.1